# Butanoate metabolism - Nautilia profundicola
KEGG pathway nam00650
Organism: Nautilia profundicola (Prokaryotes > Bacteria > Campylobacterota > Nautilia)
Genes are placed on KEGG's reference pathway by orthology. The organism may not use every step.
Class: Metabolism > Carbohydrate metabolism

Reactions
  Succinate <=> Fumarate. Quinone + Succinate <=> Hydroquinone + Fumarate (R02164, EC 1.3.5.1). Catalysed by succinate dehydrogenase flavoprotein subunit: NAMH_1053, NAMH_1126; succinate dehydrogenase iron-sulfur subunit: NAMH_1052; succinate dehydrogenase cytochrome b subunit: NAMH_1051, NAMH_1123.
  Pyruvate => (S)-2-Acetolactate. (S)-2-Acetolactate + CO2 <=> 2 Pyruvate (R00226, EC 2.2.1.6). Catalysed by acetolactate synthase I/II/III large subunit: ilvB (NAMH_0809); acetolactate synthase I/III small subunit: ilvN (NAMH_0810).
  Pyruvate => Acetyl-CoA. 2 Reduced ferredoxin + Acetyl-CoA + CO2 + 2 H+ <=> 2 Oxidized ferredoxin + Pyruvate + CoA (R01196, EC 1.2.7.1, 1.2.7.11). Catalysed by pyruvate ferredoxin oxidoreductase alpha subunit: NAMH_0242; pyruvate ferredoxin oxidoreductase beta subunit: NAMH_0243; pyruvate ferredoxin oxidoreductase delta subunit: NAMH_0241; pyruvate ferredoxin oxidoreductase gamma subunit: NAMH_0240; 2-oxoglutarate/2-oxoacid ferredoxin oxidoreductase subunit alpha: NAMH_1228; 2-oxoglutarate/2-oxoacid ferredoxin oxidoreductase subunit beta: NAMH_1227.
  Glutaconyl-1-CoA => Crotonoyl-CoA. Glutaconyl-1-CoA <=> Crotonoyl-CoA + CO2 (R03028, EC 1.3.8.6, 7.2.4.5). Catalysed by carboxybiotin decarboxylase: NAMH_1020.
